UMP biosynthesis via de novo pathway in Natrinema gari JCM 14663

Class: Pyrimidine metabolism. Proteins placed by automatic annotation (unreviewed entries).

Sub-pathway: (S)-dihydroorotate from bicarbonate
Step 1 of 3: carbamoyl-phosphate synthase (glutamine-hydrolyzing) (EC 6.3.5.5); glutaminase (EC 3.5.1.2). Genes: carA (C486_09260, L9Z3A4)
  hydrogencarbonate + L-glutamine + 2 ATP + H2O = carbamoyl phosphate + L-glutamate + 2 ADP + phosphate + 2 H(+) [RHEA:18633]
  L-glutamine + H2O = L-glutamate + NH4(+) [RHEA:15889]
Step 1 of 3: carbamoyl-phosphate synthase (glutamine-hydrolyzing) (EC 6.3.5.5); carbamoyl-phosphate synthase (ammonia) (EC 6.3.4.16). Genes: carB (C486_08310, L9Z4S3)
  hydrogencarbonate + L-glutamine + 2 ATP + H2O = carbamoyl phosphate + L-glutamate + 2 ADP + phosphate + 2 H(+) [RHEA:18633]
  hydrogencarbonate + NH4(+) + 2 ATP = carbamoyl phosphate + 2 ADP + phosphate + 2 H(+) [RHEA:18029]
Step 2 of 3: aspartate carbamoyltransferase (EC 2.1.3.2). Genes: pyrB (C486_20108, L9YRM8)
  carbamoyl phosphate + L-aspartate = N-carbamoyl-L-aspartate + phosphate + H(+) [RHEA:20013]
Step 3 of 3: dihydroorotase (EC 3.5.2.3). Genes: pyrC (C486_04034, L9ZAK4)
  (S)-dihydroorotate + H2O = N-carbamoyl-L-aspartate + H(+) [RHEA:24296]

Sub-pathway: orotate from (S)-dihydroorotate (quinone route)
Step 1 of 1: dihydroorotate dehydrogenase (quinone) (EC 1.3.5.2). Genes: pyrD (C486_04019, L9ZCZ7)
  (S)-dihydroorotate + a quinone = orotate + a quinol [RHEA:30187]

Sub-pathway: UMP from orotate
Step 1 of 2: orotate phosphoribosyltransferase (EC 2.4.2.10). Genes: pyrE (C486_07399, L9Z7X3)
  orotidine 5'-phosphate + diphosphate = orotate + 5-phospho-alpha-D-ribose 1-diphosphate [RHEA:10380]
Step 2 of 2: orotidine-5'-phosphate decarboxylase (EC 4.1.1.23). Genes: pyrF (C486_07068, L9Z4H3)
  orotidine 5'-phosphate + H(+) = UMP + CO2 [RHEA:11596]
